Organism: Flavobacterium cheniae. Proteins placed by automatic annotation (unreviewed entries).

Sub-pathway: pyridoxal 5'-phosphate from pyridoxine 5'-phosphate
Step 1 of 1: pyridoxal 5'-phosphate synthase (EC 1.4.3.5). Genes: pdxH (IP97_01043, A0A562KIX0)
  pyridoxine 5'-phosphate + O2 = pyridoxal 5'-phosphate + H2O2 [RHEA:15149]
  pyridoxamine 5'-phosphate + O2 + H2O = pyridoxal 5'-phosphate + H2O2 + NH4(+) [RHEA:15817]

Pathway: pyridoxal 5'-phosphate salvage (cofactor metabolism) in Flavobacterium cheniae.
